A KEGG organism pathway
Organism: Ostrinia furnacalis (Asian corn borer) (Eukaryotes > Animals > Insects > Lepidoptera)
Projected from a reference pathway through KEGG orthologs, so not all of it need apply to this organism.

Reactions
  (Glc)3 (GlcNAc)2 (Man)9 (PP-Dol)1 + Protein asparagine => Dolichyl diphosphate + (Glc)3 (GlcNAc)2 (Man)9 (Asn)1. Protein asparagine + G00008 <=> Dolichyl diphosphate + G00009 (R05976, EC 2.4.99.18). Catalysed by dolichyl-diphosphooligosaccharide---protein glycosyltransferase subunit 4: 114359149; dolichyl-diphosphooligosaccharide---protein glycosyltransferase: Stt3A (114351819), Stt3B (114360045); dolichyl-diphosphooligosaccharide---protein glycosyltransferase subunit 1 (ribophorin I): 114356901; dolichyl-diphosphooligosaccharide---protein glycosyltransferase subunit 2 (ribophorin II): OstDelta (114353240), 114353242; dolichyl-diphosphooligosaccharide---protein glycosyltransferase subunit DAD1/OST2: Dad1 (114361750); dolichyl-diphosphooligosaccharide---protein glycosyltransferase subunit DDOST/WBP1: Ost48 (114362706); dolichyl-diphosphooligosaccharide---protein glycosyltransferase subunit MAGT1/TUSC3: Ostgamma (114364467); oligosaccharyltransferase complex subunit OSTC: 114363276; transmembrane protein 258: kud (114353393); dolichyl-diphosphooligosaccharide--protein glycosyltransferase subunit KCP2: 114364389.
  (GlcNAc)2 (Man)9 (Asn)1 => (GlcNAc)2 (Man)8 (Asn)1. H2O + G00011 <=> D-Mannose + G10694 (R06722, EC 3.2.1.209). Catalysed by endoplasmic reticulum Man9GlcNAc2 1,2-alpha-mannosidase: alpha-Man-Ib (114361194).
  (GlcNAc)2 (Man)8 (Asn)1 => (GlcNAc)2 (Man)5 (Asn)1. G10694 + 3 H2O <=> G00012 + 3 D-Mannose (R12479, EC 3.2.1.113). Catalysed by mannosyl-oligosaccharide alpha-1,2-mannosidase: 114361860.
  (GlcNAc)2 (Man)5 (Asn)1 => (GlcNAc)3 (Man)5 (Asn)1. UDP-N-acetyl-D-glucosamine + G00012 <=> UDP + G00013 (R05983, EC 2.4.1.101). Catalysed by alpha-1,3-mannosyl-glycoprotein beta-1,2-N-acetylglucosaminyltransferase: gly (114350279).
  (GlcNAc)3 (Man)5 (Asn)1 => (GlcNAc)3 (Man)3 (Asn)1. G00013 + 2 H2O <=> G00014 + 2 alpha-D-Mannose (R05984, EC 3.2.1.114). Catalysed by alpha-mannosidase II: alpha-Man-IIa (114356108).
  (GlcNAc)3 (Man)3 (Asn)1 => (GlcNAc)4 (Man)3 (Asn)1. UDP-N-acetyl-D-glucosamine + G00014 <=> UDP + G00015 (R05985, EC 2.4.1.143). Catalysed by alpha-1,6-mannosyl-glycoprotein beta-1,2-N-acetylglucosaminyltransferase: Mgat2 (114356381), 114356809, 114360856.
  (GlcNAc)4 (Man)3 (Asn)1 => Core fucose. GDP-L-fucose + G00015 <=> GDP + Core fucose (R05988, EC 2.4.1.68). Catalysed by glycoprotein 6-alpha-L-fucosyltransferase: FucT6 (114357132).
  (GlcNAc)4 (Man)3 (Xyl)1 (Asn)1 => (GlcNAc)4 (LFuc)1 (Man)3 (Xyl)1 (Asn)1. GDP-L-fucose + G00179 <=> GDP + G13056 (R09318, EC 2.4.1.214). Catalysed by glycoprotein 3-alpha-L-fucosyltransferase: FucTA (114351547).
  (GlcNAc)3 (Man)3 (Asn)1 => (GlcNAc)3 (LFuc)1 (Man)3 (Asn)1. GDP-L-fucose + G00014 <=> GDP + G10770 (R09319, EC 2.4.1.68). Catalysed by glycoprotein 6-alpha-L-fucosyltransferase: FucT6.
  (Gal)1 (GlcNAc)3 (LFuc)1 (Man)3 (Asn)1 => (Gal)1 (GlcNAc)2 (LFuc)1 (Man)3 (Asn)1. G13057 + H2O <=> N-Acetyl-D-glucosamine + G13058 (R09323, EC 3.2.1.52). Catalysed by hexosaminidase: 114357970, 114361985.
  (Gal)1 (GlcNAc)2 (LFuc)1 (Man)3 (Asn)1 => (Gal)1 (GlcNAc)2 (LFuc)2 (Man)3 (Asn)1. GDP-L-fucose + G13058 <=> GDP + G13059 (R09324, EC 2.4.1.-). Catalysed by alpha-1,3-fucosyltransferase: 114352699, 114359347, 114359348, 114359350, 114359821, 114362084, 114364911, 114365364, 114365369, 114365375, 114365376, 114365377.
  (GlcNAc)3 (LFuc)1 (Man)3 (Asn)1 => (GlcNAc)3 (LFuc)2 (Man)3. GDP-L-fucose + G10770 <=> GDP + G05477 (R11318, EC 2.4.1.214). Catalysed by glycoprotein 3-alpha-L-fucosyltransferase: FucTA.
  (GlcNAc)3 (LFuc)2 (Man)3 => (GlcNAc)2 (LFuc)2 (Man)3 (Asn)1. G05477 + H2O <=> G10920 + N-Acetyl-D-glucosamine (R11317, EC 3.2.1.52). Catalysed by beta-hexosaminidase Fdl: FDL (114357499), 114358920.
  UDP-N-acetyl-D-glucosamine + N-Acetyl-D-glucosaminyldiphosphodolichol <=> UDP + N,N'-Chitobiosyldiphosphodolichol (R05970, EC 2.4.1.141). Catalysed by beta-1,4-N-acetylglucosaminyltransferase: Alg14 (114362627).
  GDP-D-mannose + N,N'-Chitobiosyldiphosphodolichol <=> GDP + G00003 (R05972, EC 2.4.1.142). Catalysed by beta-1,4-mannosyltransferase: Alg1 (114363652).
  GDP-D-mannose + G00003 <=> GDP + G00004 (R05973, EC 2.4.1.132). Catalysed by alpha-1,3/alpha-1,6-mannosyltransferase: Alg2 (114357487).
  UDP-N-acetyl-D-glucosamine + G00015 <=> UDP + G00020 (R05987, EC 2.4.1.145). Catalysed by alpha-1,3-mannosylglycoprotein beta-1,4-N-acetylglucosaminyltransferase A/B: 114365831, 114365833.
  G00005 + GDP-D-mannose <=> G10526 + GDP (R06127, EC 2.4.1.131). Catalysed by alpha-1,2-mannosyltransferase: Alg11 (114352996).
  G10526 + GDP-D-mannose <=> G00006 + GDP (R06128, EC 2.4.1.131). Catalysed by alpha-1,2-mannosyltransferase: Alg11.
  GDP-D-mannose + G00004 <=> GDP + G00005 (R06238, EC 2.4.1.257). Catalysed by alpha-1,3/alpha-1,6-mannosyltransferase: Alg2.
  Dolichyl phosphate D-mannose + G00006 <=> Dolichyl phosphate + G10595 (R06258, EC 2.4.1.258). Catalysed by alpha-1,3-mannosyltransferase: Alg3 (114355516).
  Dolichyl phosphate D-mannose + G10596 <=> Dolichyl phosphate + G10597 (R06260, EC 2.4.1.260). Catalysed by alpha-1,6-mannosyltransferase: Alg12 (114360779).
  Dolichyl phosphate D-mannose + G10597 <=> Dolichyl phosphate + G00007 (R06261, EC 2.4.1.261). Catalysed by alpha-1,2-mannosyltransferase: 114361251, Alg9 (114361567).

Interactions and regulation (reference wiring, genes placed by orthology)
  alpha-Man-Ib is linked to 114361860 [MAN1A_C] (relation type not given).
  114361860 [MAN1A_C] is linked to gly (relation type not given).
  gly is linked to alpha-Man-IIa (relation type not given).
  alpha-Man-IIa is linked to Mgat2/114356809 [MGAT2]/114360856 [MGAT2] (relation type not given).
  FucTA is linked to Hexo1 group (Hexo1, GlcNAcase3, 114359949 [HEXA_B], 114365837 [HEXA_B]) (relation type not given).

Other genes on the map
  Hexo1 (114358172): chitooligosaccharidolytic beta-N-acetylglucosaminidase isoform X1 [K12373; EC 3.2.1.52]
  114359949: chitooligosaccharidolytic beta-N-acetylglucosaminidase [K12373; EC 3.2.1.52]
  GlcNAcase3 (114363715): beta-hexosaminidase subunit alpha-like isoform X1 [K12373; EC 3.2.1.52]
  114365837: chitooligosaccharidolytic beta-N-acetylglucosaminidase-like [K12373; EC 3.2.1.52]

This pathway is Various types of N-glycan biosynthesis - Ostrinia furnacalis (Asian corn borer).
KEGG pathway ofu00513
Class: Metabolism > Glycan biosynthesis and metabolism

Modules complete in this genome
  N-glycosylation by oligosaccharyltransferase (M00072)
